Nitrotoluene degradation - Shewanella rhizosphaerae
KEGG pathway srhs00633
Organism: Shewanella rhizosphaerae (Prokaryotes > Bacteria > other Gammaproteobacteria > Shewanella)
Genes are placed on KEGG's reference pathway by orthology. The organism may not use every step.
Class: Metabolism > Xenobiotics biodegradation and metabolism

## Reactions
- Trinitrotoluene => 4-Hydroxylamino-2,6-dinitrotoluene. Trinitrotoluene + 2 NADPH + 2 H+ <=> 4-Hydroxylamino-2,6-dinitrotoluene + 2 NADP+ + H2O (R08014, EC 1.-.-.-). Catalysed by nitroreductase / dihydropteridine reductase: nfsB (K0I63_03545); N-ethylmaleimide reductase: K0I63_02565, K0I63_16040.
- Trinitrotoluene => 4-Hydroxylamino-2,6-dinitrotoluene. Trinitrotoluene + 2 NADH + 2 H+ <=> 4-Hydroxylamino-2,6-dinitrotoluene + 2 NAD+ + H2O (R08017, EC 1.-.-.-). Catalysed by nitroreductase / dihydropteridine reductase: nfsB; N-ethylmaleimide reductase: K0I63_02565, K0I63_16040.
- Trinitrotoluene => 2-Hydroxylamino-4,6-dinitrotoluene. Trinitrotoluene + 2 NADH + 2 H+ <=> 2-Hydroxylamino-4,6-dinitrotoluene + 2 NAD+ + H2O (R08042, EC 1.-.-.-). Catalysed by nitroreductase / dihydropteridine reductase: nfsB; N-ethylmaleimide reductase: K0I63_02565, K0I63_16040.
